Organism: Flavobacterium succinicans. Proteins placed by automatic annotation (unreviewed entries).

Sub-pathway: iminoaspartate from L-aspartate (oxidase route)
Step 1 of 1: L-aspartate oxidase (EC 1.4.3.16). Genes: nadB (FLB_27620, A0A199XM15), SAMN05444143_11143 (A0A1I4YBR3)
  L-aspartate + O2 = iminosuccinate + H2O2 [RHEA:25876]

Sub-pathway: nicotinate D-ribonucleotide from nicotinate
Step 1 of 1: nicotinate phosphoribosyltransferase (EC 6.3.4.21). Genes: pncB (SAMN05444143_11466, A0A1I4ZCD4)
  5-phospho-alpha-D-ribose 1-diphosphate + nicotinate + ATP + H2O = nicotinate beta-D-ribonucleotide + ADP + phosphate + diphosphate [RHEA:36163]

Sub-pathway: quinolinate from L-kynurenine
Step 1 of 3: kynurenine 3-monooxygenase (EC 1.14.13.9). Genes: kmo (FLB_03080, A0A199XV29), kmo (SAMN05444143_10518, A0A1I4VJ46)
  L-kynurenine + NADPH + O2 + H(+) = 3-hydroxy-L-kynurenine + NADP(+) + H2O [RHEA:20545]
Step 2 of 3: kynureninase (EC 3.7.1.3). Genes: kynU (SAMN05444143_10522, A0A1I4VJ34)
  L-kynurenine + H2O = anthranilate + L-alanine + H(+) [RHEA:16813]
  3-hydroxy-L-kynurenine + H2O = 3-hydroxyanthranilate + L-alanine + H(+) [RHEA:25143]
Step 2 of 3: kynureninase (EC 3.7.1.3). Genes: kynU (FLB_03120, A0A199XVL4)
  3-hydroxy-L-kynurenine + H2O = 3-hydroxyanthranilate + L-alanine + H(+) [RHEA:25143]
  L-kynurenine + H2O = anthranilate + L-alanine + H(+) [RHEA:16813]
Step 3 of 3: 3-hydroxyanthranilate 3,4-dioxygenase (EC 1.13.11.6). Genes: nbaC (FLB_22350, A0A199XQB2), nbaC (SAMN05444143_10134, A0A1I4QTC3)
  3-hydroxyanthranilate + O2 = (2Z,4Z)-2-amino-3-carboxymuconate 6-semialdehyde [RHEA:17953]

Sub-pathway: quinolinate from iminoaspartate
Step 1 of 1: quinolinate synthase (EC 2.5.1.72). Genes: nadA (FLB_27630, A0A199XN57), nadA (SAMN05444143_11144, A0A1I4YBZ3)
  iminosuccinate + dihydroxyacetone phosphate = quinolinate + phosphate + 2 H2O + H(+) [RHEA:25888]

Sub-pathway: nicotinate D-ribonucleotide from quinolinate
Step 1 of 1: nicotinate-nucleotide diphosphorylase (carboxylating) (EC 2.4.2.19). Genes: SAMN05444143_11286 (A0A1I4YRB0)
  nicotinate beta-D-ribonucleotide + CO2 + diphosphate = quinolinate + 5-phospho-alpha-D-ribose 1-diphosphate + 2 H(+) [RHEA:12733]

Sub-pathway: deamido-NAD(+) from nicotinate D-ribonucleotide
Step 1 of 1: nicotinate-nucleotide adenylyltransferase (EC 2.7.7.18). Genes: nadD (FLB_22770, A0A199XP22), nadD (SAMN05444143_104221, A0A1I4VBI9)
  nicotinate beta-D-ribonucleotide + ATP + H(+) = deamido-NAD(+) + diphosphate [RHEA:22860]

Sub-pathway: NAD(+) from deamido-NAD(+) (ammonia route)
Step 1 of 1: NAD(+) synthase (EC 6.3.1.5). Genes: nadE (FLB_26930, A0A199XNU7), SAMN05444143_101656 (A0A1I4S4E6)
  deamido-NAD(+) + NH4(+) + ATP = AMP + diphosphate + NAD(+) + H(+) [RHEA:21188]

Pathway: NAD(+) biosynthesis (cofactor biosynthesis) in Flavobacterium succinicans.
